XMP biosynthesis via de novo pathway in Micromonospora krabiensis

Class: Purine metabolism. Proteins placed by automatic annotation (unreviewed entries).

Sub-pathway: XMP from IMP
Step 1 of 1: IMP dehydrogenase (EC 1.1.1.205). Genes: guaB (GA0070620_5233, A0A1C3NAU9)
  IMP + NAD(+) + H2O = XMP + NADH + H(+) [RHEA:11708]
